Organism: Oryzias javanicus. Proteins placed by automatic annotation (unreviewed entries).

Member: 3-hydroxyacyl-[acyl-carrier-protein] dehydratase (EC 4.2.1.59); 3-oxoacyl-[acyl-carrier-protein] reductase (EC 1.1.1.100); beta-ketoacyl-[acyl-carrier-protein] synthase I (EC 2.3.1.41); [acyl-carrier-protein] S-malonyltransferase (EC 2.3.1.39); enoyl-[acyl-carrier-protein] reductase (NADPH, Re-specific) (EC 1.3.1.39); enoyl-[acyl-carrier-protein] reductase (EC 1.3.1.104); oleoyl-[acyl-carrier-protein] hydrolase (EC 3.1.2.14); [acyl-carrier-protein] S-acetyltransferase (EC 2.3.1.38). Genes: OJAV_G00193450 (A0A3S2PSK9)
  a (3R)-hydroxyacyl-[ACP] = a (2E)-enoyl-[ACP] + H2O [RHEA:13097]
  (3R)-hydroxydecanoyl-[ACP] = (2E)-decenoyl-[ACP] + H2O [RHEA:41860]
  a (3R)-hydroxyacyl-[ACP] + NADP(+) = a 3-oxoacyl-[ACP] + NADPH + H(+) [RHEA:17397]
  a fatty acyl-[ACP] + malonyl-[ACP] + H(+) = a 3-oxoacyl-[ACP] + holo-[ACP] + CO2 [RHEA:22836]
  holo-[ACP] + malonyl-CoA = malonyl-[ACP] + CoA [RHEA:41792]
  hexanoyl-[ACP] + malonyl-[ACP] + H(+) = 3-oxooctanoyl-[ACP] + holo-[ACP] + CO2 [RHEA:41836]
  decanoyl-[ACP] + malonyl-[ACP] + H(+) = 3-oxododecanoyl-[ACP] + holo-[ACP] + CO2 [RHEA:41868]
  dodecanoyl-[ACP] + malonyl-[ACP] + H(+) = 3-oxotetradecanoyl-[ACP] + holo-[ACP] + CO2 [RHEA:41884]
  octanoyl-[ACP] + malonyl-[ACP] + H(+) = 3-oxodecanoyl-[ACP] + holo-[ACP] + CO2 [RHEA:41852]
  tetradecanoyl-[ACP] + malonyl-[ACP] + H(+) = 3-oxohexadecanoyl-[ACP] + holo-[ACP] + CO2 [RHEA:41900]
  butanoyl-[ACP] + malonyl-[ACP] + H(+) = 3-oxohexanoyl-[ACP] + holo-[ACP] + CO2 [RHEA:41820]
  a 2,3-saturated acyl-[ACP] + NADP(+) = a (2E)-enoyl-[ACP] + NADPH + H(+) [RHEA:22564]
  (3R)-hydroxyhexadecanoyl-[ACP] = (2E)-hexadecenoyl-[ACP] + H2O [RHEA:41908]
  3-oxohexanoyl-[ACP] + NADPH + H(+) = (3R)-hydroxyhexanoyl-[ACP] + NADP(+) [RHEA:41824]
  hexadecanoyl-[ACP] + malonyl-[ACP] + H(+) = 3-oxooctadecanoyl-[ACP] + holo-[ACP] + CO2 [RHEA:41916]
  3-oxohexadecanoyl-[ACP] + NADPH + H(+) = (3R)-hydroxyhexadecanoyl-[ACP] + NADP(+) [RHEA:41904]
  (2E)-butenoyl-[ACP] + NADPH + H(+) = butanoyl-[ACP] + NADP(+) [RHEA:41812]
  3-oxooctanoyl-[ACP] + NADPH + H(+) = (3R)-hydroxyoctanoyl-[ACP] + NADP(+) [RHEA:41840]
  (3R)-hydroxytetradecanoyl-[ACP] = (2E)-tetradecenoyl-[ACP] + H2O [RHEA:41892]
  (3R)-hydroxydodecanoyl-[ACP] = (2E)-dodecenoyl-[ACP] + H2O [RHEA:41876]
  3-oxobutanoyl-[ACP] + NADPH + H(+) = (3R)-hydroxybutanoyl-[ACP] + NADP(+) [RHEA:41804]
  (3R)-hydroxyhexanoyl-[ACP] = (2E)-hexenoyl-[ACP] + H2O [RHEA:41828]
  3-oxodecanoyl-[ACP] + NADPH + H(+) = (3R)-hydroxydecanoyl-[ACP] + NADP(+) [RHEA:41856]
  (3R)-hydroxybutanoyl-[ACP] = (2E)-butenoyl-[ACP] + H2O [RHEA:41808]
  (3R)-hydroxyoctanoyl-[ACP] = (2E)-octenoyl-[ACP] + H2O [RHEA:41844]
  hexadecanoyl-[ACP] + H2O = hexadecanoate + holo-[ACP] + H(+) [RHEA:41932]
  (2E)-hexenoyl-[ACP] + NADPH + H(+) = hexanoyl-[ACP] + NADP(+) [RHEA:41832]
  (2E)-hexadecenoyl-[ACP] + NADPH + H(+) = hexadecanoyl-[ACP] + NADP(+) [RHEA:41912]
  tetradecanoyl-[ACP] + H2O = tetradecanoate + holo-[ACP] + H(+) [RHEA:30123]
  3-oxooctadecanoyl-[ACP] + NADPH + H(+) = (3R)-hydroxyoctadecanoyl-[ACP] + NADP(+) [RHEA:41920]
  holo-[ACP] + acetyl-CoA = acetyl-[ACP] + CoA [RHEA:41788]
  (2E)-octadecenoyl-[ACP] + NADPH + H(+) = octadecanoyl-[ACP] + NADP(+) [RHEA:41928]
  3-oxododecanoyl-[ACP] + NADPH + H(+) = (3R)-hydroxydodecanoyl-[ACP] + NADP(+) [RHEA:41872]
  (2E)-decenoyl-[ACP] + NADPH + H(+) = decanoyl-[ACP] + NADP(+) [RHEA:41864]
  (2E)-dodecenoyl-[ACP] + NADPH + H(+) = dodecanoyl-[ACP] + NADP(+) [RHEA:41880]
  acetyl-[ACP] + malonyl-[ACP] + H(+) = 3-oxobutanoyl-[ACP] + holo-[ACP] + CO2 [RHEA:41800]
  3-oxotetradecanoyl-[ACP] + NADPH + H(+) = (3R)-hydroxytetradecanoyl-[ACP] + NADP(+) [RHEA:41888]
  (2E)-tetradecenoyl-[ACP] + NADPH + H(+) = tetradecanoyl-[ACP] + NADP(+) [RHEA:41896]
  (2E)-octenoyl-[ACP] + NADPH + H(+) = octanoyl-[ACP] + NADP(+) [RHEA:41848]
  (3R)-hydroxyoctadecanoyl-[ACP] = (2E)-octadecenoyl-[ACP] + H2O [RHEA:41924]
Member: very-long-chain 3-oxoacyl-CoA synthase (EC 2.3.1.199). Genes: ELOVL4 (OJAV_G00157170, A0A3S2LW28), ELOVL4 (OJAV_G00233130, A0A3S2MC16), ELOVL7 (OJAV_G00088280, A0A3S2MW36), ELOVL1 (OJAV_G00175020, A0A3S2PIL8)
  a very-long-chain acyl-CoA + malonyl-CoA + H(+) = a very-long-chain 3-oxoacyl-CoA + CO2 + CoA [RHEA:32727]
Member: very-long-chain 3-oxoacyl-CoA synthase (EC 2.3.1.199). Genes: ELOVL6 (OJAV_G00105650, A0A437CYC2)
  a very-long-chain acyl-CoA + malonyl-CoA + H(+) = a very-long-chain 3-oxoacyl-CoA + CO2 + CoA [RHEA:32727]
  hexadecanoyl-CoA + malonyl-CoA + H(+) = 3-oxooctadecanoyl-CoA + CO2 + CoA [RHEA:35315]
  (9Z,12Z)-octadecadienoyl-CoA + malonyl-CoA + H(+) = (11Z,14Z)-3-oxoicosa-11,14-dienoyl-CoA + CO2 + CoA [RHEA:36503]
  (9Z)-octadecenoyl-CoA + malonyl-CoA + H(+) = 3-oxo-(11Z)-eicosenoyl-CoA + CO2 + CoA [RHEA:36511]
  (9Z,12Z,15Z)-octadecatrienoyl-CoA + malonyl-CoA + H(+) = (11Z,14Z,17Z)-3-oxoeicosatrienoyl-CoA + CO2 + CoA [RHEA:36523]
  (9Z)-hexadecenoyl-CoA + malonyl-CoA + H(+) = 3-oxo-(11Z)-octadecenoyl-CoA + CO2 + CoA [RHEA:39675]
  tetradecanoyl-CoA + malonyl-CoA + H(+) = 3-oxohexadecanoyl-CoA + CO2 + CoA [RHEA:39167]
  dodecanoyl-CoA + malonyl-CoA + H(+) = 3-oxotetradecanoyl-CoA + CO2 + CoA [RHEA:60140]
Member: very-long-chain 3-oxoacyl-CoA synthase (EC 2.3.1.199). Genes: ELOVL6 (OJAV_G00193990, A0A437CB39)
  a very-long-chain acyl-CoA + malonyl-CoA + H(+) = a very-long-chain 3-oxoacyl-CoA + CO2 + CoA [RHEA:32727]
  hexadecanoyl-CoA + malonyl-CoA + H(+) = 3-oxooctadecanoyl-CoA + CO2 + CoA [RHEA:35315]
  dodecanoyl-CoA + malonyl-CoA + H(+) = 3-oxotetradecanoyl-CoA + CO2 + CoA [RHEA:60140]
  tetradecanoyl-CoA + malonyl-CoA + H(+) = 3-oxohexadecanoyl-CoA + CO2 + CoA [RHEA:39167]
Member: [acyl-carrier-protein] S-malonyltransferase (EC 2.3.1.39). Genes: OJAV_G00195920 (A0A3S2NSY6), OJAV_G00200680 (A0A3S2NXN2), OJAV_G00195910 (A0A3S2P6G4), OJAV_G00223490 (A0A437C2E7)
  holo-[ACP] + malonyl-CoA = malonyl-[ACP] + CoA [RHEA:41792]
Member: very-long-chain (3R)-3-hydroxyacyl-CoA dehydratase (EC 4.2.1.134). Genes: OJAV_G00177900 (A0A3S2NZ26), OJAV_G00196730 (A0A3S2PR26), OJAV_G00055400 (A0A3S2PWP9), OJAV_G00208680 (A0A437C724)
  a very-long-chain (3R)-3-hydroxyacyl-CoA = a very-long-chain (2E)-enoyl-CoA + H2O [RHEA:45812]
  (3R)-hydroxyhexadecanoyl-CoA = (2E)-hexadecenoyl-CoA + H2O [RHEA:39159]

Pathway: fatty acid biosynthesis (lipid metabolism) in Oryzias javanicus.
